Ubiquinone and other terpenoid-quinone biosynthesis - Sulfodiicoccus acidiphilus
KEGG pathway sacd00130
Organism: Sulfodiicoccus acidiphilus (Prokaryotes > Archaea > Thermoproteota > Sulfodiicoccus)
The steps and any description are KEGG's general ones. This genome's genes are matched to them by orthology.
Class: Metabolism > Metabolism of cofactors and vitamins

## Reactions
* 4-Hydroxybenzoate + all-trans-Polyprenyl diphosphate => 4-Hydroxy-3-polyprenylbenzoate. all-trans-Polyprenyl diphosphate + 4-Hydroxybenzoate <=> 4-Hydroxy-3-polyprenylbenzoate + Diphosphate (R05000, EC 2.5.1.39). Catalysed by 4-hydroxybenzoate polyprenyltransferase: HS1genome_1517.
* 2-Methoxy-6-all-trans-polyprenyl-1,4-benzoquinol => 5-Methoxy-2-methyl-3-(all-trans-polyprenyl)benzene-1,4-diol. S-Adenosyl-L-methionine + 2-Methoxy-6-all-trans-polyprenyl-1,4-benzoquinol <=> S-Adenosyl-L-homocysteine + 5-Methoxy-2-methyl-3-(all-trans-polyprenyl)benzene-1,4-diol (R09737, EC 2.1.1.201). Catalysed by demethylmenaquinone methyltransferase / 2-methoxy-6-polyprenyl-1,4-benzoquinol methylase: HS1genome_0622.
* Demethylmenaquinol => Menaquinol. Demethylmenaquinol + S-Adenosyl-L-methionine <=> Menaquinol + S-Adenosyl-L-homocysteine (R09736, EC 2.1.1.163). Catalysed by demethylmenaquinone methyltransferase / 2-methoxy-6-polyprenyl-1,4-benzoquinol methylase: HS1genome_0622.
* 4-Hydroxy-3-polyprenylbenzoate => 2-Polyprenylphenol. 2-Polyprenylphenol + CO2 <=> 4-Hydroxy-3-polyprenylbenzoate (R04985, EC 4.1.1.98). Catalysed by 4-hydroxy-3-polyprenylbenzoate decarboxylase: HS1genome_1059; flavin prenyltransferase: HS1genome_0524.
* Phylloquinone => Phylloquinol. Phylloquinone + NADH + H+ <=> Phylloquinol + NAD+ (R03816, EC 1.6.5.2). Catalysed by NAD(P)H dehydrogenase (quinone): HS1genome_1820.
* Menaquinone => Menaquinol. Menaquinone + H+ + NADH <=> Menaquinol + NAD+ (R02964, EC 1.6.5.2). Catalysed by NAD(P)H dehydrogenase (quinone): HS1genome_1820.
* 2-Polyprenyl-6-methoxy-1,4-benzoquinone + S-Adenosyl-L-methionine <=> 2-Polyprenyl-3-methyl-6-methoxy-1,4-benzoquinone + S-Adenosyl-L-homocysteine (R08774). Catalysed by demethylmenaquinone methyltransferase / 2-methoxy-6-polyprenyl-1,4-benzoquinol methylase: HS1genome_0622.
